# Purine Ribonucleosides Degradation (SMP0501977)

Organism: Escherichia coli IAI39
Category: Metabolite Pathway / Metabolic
Propagated by homology from SMP0002088

## Reactions among these elements
1. D-Ribose 5-phosphate => Ribose 1-phosphate; enzyme:  phosphopentomutase
2. Xanthosine + Phosphate => Xanthine + Ribose 1-phosphate; enzyme: xanthosine phosphorylase

## Proteins
Nucleoside permease nupG; Xanthosine permease; Purine nucleoside phosphorylase deoD-type; Phosphopentomutase; Xanthine phosphoribosyltransferase; Adenosine deaminase; Xanthosine phosphorylase

## Genes in the diagram
nupG, xapB, deoD, deoB, gpt, add, xapA

## Compounds and other labels in the diagram
Adenine; Adenosine; Ammonium; D-Ribose 5-phosphate; diphosphate; Guanine; Guanosine; Hypoxanthine; Inosine; Magnesium; phosphopentomutase; Phosphoribosyl pyrophosphate; Ribose 1-phosphate; Xanthine; Xanthosine; Xanthylic acid

## Summary
Purine ribonucleoside degradation leads to the production of alpha-D-ribose-1-phosphate. Xanthosine is transported into the cytosol through a xapB. Once in the cytosol xanthosine interacts with phosphate through a xanthosine phosphorylase resulting in the release of a xanthine and a alpha-D-ribose-1-phosphate. Adenosine is transported through a nupC or a nupG transporter, once inside the cytosol it can either react with a phosphate through a adenosine phosphorylase resultin in the release of a adenine and an alpha-D-ribose-1-phosphate. Adenosine reacts with water and hydrogen ion through a adenosine deaminase resulting in the release of ammonium and inosine. Inosine reacts with phosphate through a inosine phosphorylase resulting in the release of a hypoxanthine and an alpha-D-ribose-1-phosphate. Guanosine reacts with a phosphate through a guanosine phosphorylase resulting in the release of a guanine and a alpha-D-ribose-1-phosphate.

## References
PMID 1714590, PMID 7610040, PMID 9278503, PMID 16738553, PMID 6396164, PMID 3886014, PMID 6324103, PMID 1998686, PMID 9097039, PMID 7559336, PMID 17151449, PMID 15808857, PMID 3311747